Clusters of the STRING functional association network
Organism: Cucumis sativus
Each line gives the genes, then the name.

Csa_7G019860, Csa_6G127980, Csa_6G484570, Csa_6G516620, Csa_5G027440, Csa_5G515050, Csa_6G523330, Csa_5G604940, Csa_5G636480, Csa_4G141210, Csa_4G049110, Csa_4G141240, Csa_3G077700, Csa_2G000850, Csa_2G034740, Csa_2G429050, Csa_2G381890, Csa_1G071250, Csa_1G571830 -> Mostly uncharacterized, incl. Non-specific lipid-transfer protein type 2, and Transcription factor PRE
Csa_7G019860, Csa_6G484570, Csa_6G516620, Csa_5G604940, Csa_5G636480, Csa_4G141210, Csa_2G000850, Csa_2G381890, Csa_1G071250, Csa_1G571830 -> Mixed, incl. Transcription factor PRE, and Glucokinase activity
Csa_6G513460, Csa_5G126710, Csa_5G223010, Csa_5G512910, Csa_4G013540, Csa_4G015750, Csa_4G268050, Csa_4G438550, Csa_4G619050, Csa_3G213510, Csa_3G154305, Csa_3G710760, Csa_2G059840, Csa_2G247610, Csa_2G271450, Csa_2G120970, Csa_1G042320, Csa_1G084310, Csa_1G575050, Csa_1G561380, Csa_1G257870 -> Cytosolic tRNA aminoacylation
Csa_7G019860, Csa_6G484570, Csa_5G604940, Csa_2G000850, Csa_2G381890 -> Mixed, incl. Transcription factor PRE, and Glucokinase activity
Csa_5G027440, Csa_5G515050, Csa_6G523330, Csa_3G077700, Csa_2G429050 -> Mixed, incl. Actin filament bundle, and Protein of unknown function (DUF642)
Csa_6G513460, Csa_5G126710, Csa_5G223010, Csa_5G512910, Csa_4G013540, Csa_4G015750, Csa_4G268050, Csa_3G213510, Csa_2G059840, Csa_2G247610, Csa_2G271450, Csa_2G120970, Csa_1G042320, Csa_1G084310, Csa_1G575050, Csa_1G561380 -> Selenoamino acid metabolism, and Methionyl/Leucyl tRNA synthetase
Csa_7G068560, Csa_7G354020, Csa_5G161850, Csa_4G114210, Csa_4G146240, Csa_1G032990 -> Mixed, incl. Regulation of nucleus size, and Non-specific lipid-transfer protein type 2
Csa_7G219790, Csa_6G404200, Csa_5G161340, Csa_4G083640, Csa_4G119770, Csa_4G293220, Csa_2G028500, Csa_2G070300, Csa_2G379990, Csa_2G380630, Csa_1G637440, Csa_1G538200 -> Mostly uncharacterized, incl. Transcription factor PRE, and Protein of unknown function (DUF642)
Csa_7G219790, Csa_5G161340, Csa_4G083640, Csa_4G293220, Csa_1G538200 -> Mixed, incl. MORF/ORRM1/DAG-like, and Hydrophobic seed protein domain
Csa_6G404200, Csa_4G119770, Csa_2G028500, Csa_2G379990, Csa_2G380630 -> Mixed, incl. Transcription factor PRE, and Protein of unknown function (DUF642)
Csa_5G126710, Csa_4G013540, Csa_4G015750, Csa_3G213510, Csa_2G247610, Csa_2G271450, Csa_2G120970, Csa_1G084310, Csa_1G575050, Csa_1G561380 -> Selenoamino acid metabolism
Csa_5G152260, Csa_3G368690, Csa_3G851880, Csa_2G027460, Csa_2G381700, Csa_1G005570 -> Mixed, incl. 3(2),5-bisphosphate nucleotidase activity, and Plant protein of unknown function
Csa_6G040570, Csa_6G046290, Csa_3G026660, Csa_2G361550, Csa_2G380590 -> Mixed, incl. Protein of unknown function DUF1195, and Hydrophobic seed protein domain
Csa_6G354370, Csa_5G161310, Csa_4G165900, Csa_3G176250, Csa_2G381630, Csa_1G045430 -> Mixed, incl. Regulation of cell wall pectin metabolic process, and Transcription factor PRE
Csa_4G013540, Csa_2G247610, Csa_2G120970, Csa_1G084310, Csa_1G561380 -> Aminoacyl-tRNA synthetase, class I, conserved site
Csa_6G452640, Csa_6G513520, Csa_6G491610, Csa_4G333620, Csa_3G134800, Csa_3G689790 -> Mixed, incl. Protein BIC, and Protein of unknown function (DUF642)
Csa_7G446820, Csa_6G087190, Csa_4G141230, Csa_3G104330, Csa_3G728130, Csa_2G021640 -> Mixed, incl. GPI-anchored protein At5g19230-like, and Plant non-specific lipid-transfer protein/Par allergen
Csa_6G089270, Csa_6G352870, Csa_5G161300, Csa_4G146250, Csa_4G329560, Csa_2G000220 -> Mixed, incl. Protein of unknown function DUF1666, and Non-specific lipid-transfer protein type 2
Csa_6G358710, Csa_5G161870, Csa_5G605070, Csa_3G149990, Csa_1G181380, Csa_1G711160 -> Mixed, incl. Phosphatidylcholine binding, and Xylanase inhibitor I-like
Csa_6G487580, Csa_3G632280, Csa_3G776900, Csa_1G024245, Csa_1G181530 -> Mixed, incl. Protein BIC, and Protein of unknown function (DUF1685)
Csa_7G048040, Csa_6G502580, Csa_4G665110, Csa_3G252450, Csa_1G423260 -> Mixed, incl. Protein of unknown function DUF1195, and C1 domain
Csa_7G073470, Csa_3G119620, Csa_3G785410, Csa_3G826700, Csa_1G045950 -> Mixed, incl. Protein of unknown function DUF1666, and VQ motif-containing protein 8/17/18/20/21/25
Csa_7G037510, Csa_7G298820, Csa_7G407590, Csa_6G490830, Csa_5G160140, Csa_5G418770, Csa_3G021150, Csa_4G664370, Csa_3G221740, Csa_2G380070 -> Mixed, incl. Nuclear migration along microfilament, and Protein BPS1
Csa_7G298820, Csa_6G490830, Csa_3G021150, Csa_3G221740, Csa_2G380070 -> Mixed, incl. Protein BPS1, and Hydrophobic seed protein domain
Csa_7G447720, Csa_4G342560, Csa_3G399450, Csa_3G819950, Csa_3G848880, Csa_3G816690, Csa_1G629110 -> Mixed, incl. Pentatricopeptide repeat-containing protein THA8L-like, and Protein of unknown function DUF1666
Csa_7G048070, Csa_6G091270, Csa_6G194680, Csa_6G198250, Csa_5G161890, Csa_6G516540, Csa_5G516820, Csa_5G650621, Csa_3G150000, Csa_3G027210, Csa_2G285940, Csa_2G277640, Csa_1G303705, Csa_1G175720, Csa_1G533440, Csa_1G264520, Csa_1G627480 -> Mostly uncharacterized, incl. Hydrophobic seed protein domain, and mTERF
Csa_5G161890, Csa_5G650621, Csa_3G150000, Csa_1G533440, Csa_1G627480 -> Xylanase inhibitor I-like, and PADRE domain
Csa_6G194680, Csa_6G516540, Csa_5G516820, Csa_2G285940, Csa_1G303705, Csa_1G264520 -> Mixed, incl. Protein storage vacuole membrane, and Zinc-binding domain, present in Dystrophin, CREB-binding protein.
Csa_7G193750, Csa_7G352430, Csa_6G056490, Csa_4G002550, Csa_4G006310, Csa_2G239390 -> Mixed, incl. Protein BPS1, and Zinc finger, ZZ-type superfamily
Csa_6G217470, Csa_5G606300, Csa_5G650580, Csa_5G650440, Csa_5G639470 -> Mixed, incl. Cell junction assembly, and Plant protein of unknown function
Csa_3G166290, Csa_1G071190, Csa_1G228960, Csa_1G265630, Csa_1G569235 -> Mixed, incl. Divergent subfamily of APPLE domains, and Hydrophobic seed protein domain
Csa_6G011700, Csa_6G095290, Csa_3G127060, Csa_2G345900, Csa_2G286540 -> Mixed, incl. Heavy metal-associated isoprenylated plant protein 4/7/8/17/18/19, and Response to freezing
Csa_7G238420, Csa_6G080360, Csa_6G148200, Csa_6G187980, Csa_6G327940, Csa_6G355440, Csa_6G410040, Csa_6G425130, Csa_6G494990, Csa_6G516520, Csa_6G505890, Csa_6G510240, Csa_6G511820, Csa_6G516640, Csa_5G638370, Csa_4G047960, Csa_5G571440, Csa_4G006290, Csa_4G290850, Csa_4G290210, Csa_4G364020, Csa_3G002445, Csa_4G646410, Csa_3G207340, Csa_3G384780, Csa_3G149380, Csa_3G122500, Csa_3G168390, Csa_3G730180, Csa_3G732510, Csa_3G462680, Csa_3G477700, Csa_3G736850, Csa_3G840400, Csa_3G734920, Csa_3G846050, Csa_2G239380, Csa_2G006820, Csa_2G292200, Csa_1G009590, Csa_1G023080, Csa_1G030690, Csa_1G042490, Csa_1G009900, Csa_1G196260, Csa_1G658520, Csa_1G635920 -> Mostly uncharacterized, incl. Fantastic Four domain, and Pla a 1-like
Csa_7G238420, Csa_6G080360, Csa_6G148200, Csa_6G187980, Csa_6G327940, Csa_6G355440, Csa_6G425130, Csa_6G494990, Csa_6G516520, Csa_6G505890, Csa_6G510240, Csa_6G511820, Csa_6G516640, Csa_4G047960, Csa_4G006290, Csa_4G290210, Csa_4G364020, Csa_3G002445, Csa_4G646410, Csa_3G207340, Csa_3G384780, Csa_3G149380, Csa_3G122500, Csa_3G168390, Csa_3G732510, Csa_3G462680, Csa_3G477700, Csa_3G736850, Csa_3G840400, Csa_3G846050, Csa_2G239380, Csa_2G006820, Csa_2G292200, Csa_1G009590, Csa_1G023080, Csa_1G030690, Csa_1G042490, Csa_1G009900, Csa_1G196260, Csa_1G658520, Csa_1G635920 -> Mostly uncharacterized, incl. Fantastic Four domain, and Pla a 1-like
Csa_7G238420, Csa_6G187980, Csa_6G327940, Csa_6G425130, Csa_6G494990, Csa_6G516520, Csa_6G511820, Csa_6G516640, Csa_4G364020, Csa_3G002445, Csa_4G646410, Csa_3G207340, Csa_3G384780, Csa_3G149380, Csa_3G122500, Csa_3G168390, Csa_3G732510, Csa_3G462680, Csa_3G477700, Csa_3G846050, Csa_2G006820, Csa_1G023080, Csa_1G030690, Csa_1G196260, Csa_1G635920 -> Mixed, incl. Fantastic Four domain, and Protein OCTOPUS-like
Csa_6G327940, Csa_6G425130, Csa_6G516520, Csa_6G511820, Csa_4G364020, Csa_3G384780, Csa_3G149380, Csa_3G122500, Csa_3G168390, Csa_3G732510, Csa_2G006820, Csa_1G023080, Csa_1G635920 -> Mixed, incl. Fantastic Four domain, and Transcription factor IBH1-like, bHLH domain
Csa_6G511820, Csa_4G364020, Csa_3G384780, Csa_2G006820, Csa_1G635920 -> Mixed, incl. YABBY protein, and Protein N-terminus binding
Csa_7G238420, Csa_6G187980, Csa_6G494990, Csa_6G516640, Csa_3G002445, Csa_4G646410, Csa_3G207340, Csa_3G462680, Csa_3G477700, Csa_3G846050, Csa_1G030690, Csa_1G196260 -> Mixed, incl. Protein BIG GRAIN 1-like, and FCS-Like Zinc finger 10/11
Csa_7G238420, Csa_6G516640, Csa_3G002445, Csa_4G646410, Csa_1G030690, Csa_1G196260 -> Mixed, incl. Protein BIG GRAIN 1-like, and Protein of unknown function, DUF573
Csa_6G187980, Csa_6G494990, Csa_3G207340, Csa_3G462680, Csa_3G477700, Csa_3G846050 -> Mixed, incl. FCS-Like Zinc finger 10/11, and Protein OCTOPUS-like
